Reactions with no subsystem in Bifidobacterium animalis ERR2221337
Subsystem of AGORA2 Bifidobacterium animalis ERR2221337, a genome-scale metabolic model of Bifidobacterium animalis ERR2221337, version 2.01. It holds 3 reactions and 6 genes.

1. ATP synthase (four protons for one ATP), EC 3.6.3.14
   ADP [cytosol] + 4 H+ [extracellular space] + phosphate [cytosol] → ATP [cytosol] + H2O [cytosol] + 3 H+ [cytosol]
   Genes: ERR2221337.contigs.RAST.CDS.134 and unknown gene and ERR2221337.contigs.RAST.CDS.132 and ERR2221337.contigs.RAST.CDS.131 and unknown gene and ERR2221337.contigs.RAST.CDS.135 and unknown gene and ERR2221337.contigs.RAST.CDS.133 and unknown gene

2. ferredoxin oxidoreductase, EC 1.18.1.2
   Reduced ferredoxin + NADP+ ⇌ Oxidized ferredoxin + H+ + NADPH  (cytosol)
   Genes: ERR2221337.contigs.RAST.CDS.743

3. bio1
   0.0030965 10-Formyltetrahydrofolate + 0.0030965 2-Demethylmenaquinone 8 + 0.0030965 5-Methyltetrahydrofolate + 0.0030965 acyl carrier protein + 0.025011 Peptidoglycan polymer (n subunits) + 0.0030965 Adenosylcobalamin + 0.42793 L-alanine + 0.0030965 S-Adenosyl-L-methionine + 0.2467 L-arginine + 0.20083 L-asparagine + 0.20083 L-aspartate + 40.1102 ATP + 0.0030965 calcium(2+) + 0.0030965 Chloride + 0.010648 cardiolipin (tetraoctadecanoyl, n-C18:0) + 0.010648 cardiolipin (14-methyl-hexadecanoyl, anteiso-C17) + 0.010648 cardiolipin (15-methyl-hexadecanoyl, iso-C17) + 0.0030965 CoA + 0.0030965 Co2+ + 0.084104 CTP + 0.0030965 Cu2+ + 0.076147 L-cysteine + 0.012665 dATP + 0.019372 dCTP + 0.019372 dGTP + DNA replication + 0.012665 dTTP + 0.0030965 FAD + 0.0030965 Fe2+ + 0.0030965 Fe3+ + 0.21909 L-glutamine + 0.21909 L-glutamate + 0.50987 Glycine + 0.001806 glycerol teichoic acid (n=45), linked, unsubstituted + 0.001806 glycerol teichoic acid (n=45), linked, D-ala substituted + 0.001806 glycerol teichoic acid (n=45), linked, glucose substituted + 0.0030965 Reduced glutathione + 0.13541 GTP + 35.5403 H2O + 0.079264 L-histidine + 0.2418 L-isoleucine + 0.0030965 potassium + 0.37539 L-leucine + 0.28544 L-lysine + 0.1278 L-methionine + 0.0030965 magnesium + 0.0030965 Mn2+ + 0.0030965 Menaquinone 8 + 0.0030965 NAD+ + 0.0030965 NADP+ + 0.010648 phosphatidylethanolamine (dioctadecanoyl, n-C18:0) + 0.010648 Phosphatidylethanolamine (14-methyl-hexadecanoyl, anteiso-C17) + 0.010648 Phosphatidylethanolamine (15-methyl-hexadecanoyl, iso-C17) + 0.010648 Phosphatidylglycerol (dioctadecanoyl, n-C18:0) + 0.010648 Phosphatidylglycerol (14-methyl-hexadecanoyl, anteiso-C17) + 0.010648 Phosphatidylglycerol (15-methyl-hexadecanoyl, iso-C17) + 0.15452 L-phenylalanine + 0.0030965 Protoheme + 0.18435 L-proline + Protein biosynthesis + 0.0030965 Putrescine + 0.0030965 Pyridoxal 5-phosphate + 0.0030965 Ubiquinone-8 + 0.0030965 Riboflavin + RNA transcription + 0.17946 L-serine + 0.0030965 Siroheme + 0.0030965 sulfate + 0.0030965 Spermidine + 0.001885 minor teichoic acid (acetylgalactosamine glucose phosphate, n=30) + 0.0030965 5,6,7,8-Tetrahydrofolate + 0.0030965 Thiamine diphosphate + 0.21107 L-threonine + 0.047202 L-tryptophan + 0.12068 L-tyrosine + 0.025011 Undecaprenyl diphosphate + 0.090832 UTP + 0.35223 L-valine + 0.0030965 Zinc → 0.025011 Peptidoglycan polymer (n-1 subunits) + 40 ADP + 0.0030965 apoprotein + Produced biomass + 0.0030965 Cobinamide + 0.0030965 5,6-Dimethylbenzimidazole + 40 H+ + 39.9969 phosphate + 0.48459 Diphosphate  (cytosol)

Genes: ERR2221337.contigs.RAST.CDS.134, ERR2221337.contigs.RAST.CDS.132, ERR2221337.contigs.RAST.CDS.131, ERR2221337.contigs.RAST.CDS.135, ERR2221337.contigs.RAST.CDS.133, ERR2221337.contigs.RAST.CDS.743